Sucrose metabolism in Zobellella taiwanensis

Class: Glycan biosynthesis. Proteins placed by automatic annotation (unreviewed entries).

Other members. Genes: C7I36_03510 (A0A2P7R9R6)
